Organism: Flammeovirga pectinis. Proteins placed by automatic annotation (unreviewed entries).

Sub-pathway: UDP-alpha-D-glucuronate from UDP-alpha-D-glucose
Step 1 of 1: UDP-glucose 6-dehydrogenase (EC 1.1.1.22). Genes: EI427_15495 (A0A3Q9FN38), EI427_19715 (A0A3S9P824)
  UDP-alpha-D-glucose + 2 NAD(+) + H2O = UDP-alpha-D-glucuronate + 2 NADH + 3 H(+) [RHEA:23596]

Pathway: UDP-alpha-D-glucuronate biosynthesis (nucleotide-sugar biosynthesis) in Flammeovirga pectinis.
